L-phenylalanine degradation in Planktosalinus lacus

Class: Amino-acid degradation. Proteins placed by automatic annotation (unreviewed entries).

Other members. Genes: fahA (GCM10011312_04780, A0A8J2V8A8)
